Organism: Heliocybe sulcata. Proteins placed by automatic annotation (unreviewed entries).

Sub-pathway: CO(2) and NH(3) from urea (urease route)
Step 1 of 1: urease (EC 3.5.1.5). Genes: OE88DRAFT_1668258 (A0A5C3MMY8)
  urea + 2 H2O + H(+) = hydrogencarbonate + 2 NH4(+) [RHEA:20557]

Pathway: urea degradation (nitrogen metabolism) in Heliocybe sulcata.
